Pathway: Penicillin and cephalosporin biosynthesis - Halomonas chromatireducens
KEGG pathway hco00311
Organism: Halomonas chromatireducens (Prokaryotes > Bacteria > other Gammaproteobacteria > Halomonas)
Genes are placed on KEGG's reference pathway by orthology. The organism may not use every step.
Class: Metabolism > Biosynthesis of other secondary metabolites

[Reactions]
- Penicillin => Penicilloic acid. Penicillin + H2O <=> Penicilloic acid (R06363, EC 3.5.2.6). Catalysed by beta-lactamase class A: LOKO_01451.
